# Clostridium chauvoei DSM 7528

Carbohydrate-active enzymes of this genome, by CAZy family (locus or protein name [GenBank protein]).
Taxonomy ID: 46867
Lineage: cellular organisms; Bacteria; Bacillati; Bacillota; Clostridia; Eubacteriales; Clostridiaceae; Clostridium
Glycoside Hydrolases (GH) in 40 proteins; GlycosylTransferases (GT) in 33 proteins; Polysaccharide Lyases (PL) in 2 proteins; Carbohydrate Esterases (CE) in 7 proteins; Carbohydrate-Binding Modules (CBM) in 15 proteins

GH1
  BTM21_10360 [ATD58118.1]
GH2
  BTM21_04740 [ATD57086.1]
GH2+CBM71+CBM71
  BTM21_01515 [ATD56501.1]
GH13
  BTM21_02075 [ATD56604.1]
GH20
  BTM21_10375 [ATD58120.1]
GH23
  BTM21_00460 [ATD56343.1]
  BTM21_03580 [ATD56881.1]
GH25
  BTM21_01615 [ATD56520.1]
GH25+CBM50+CBM50+CBM50+CBM50
  BTM21_02645 [ATD56705.1]
GH29
  BTM21_01460 [ATD56491.1]
GH32
  BTM21_03110 [ATD56793.1]
GH38
  BTM21_10400 [ATD58125.1]
GH42
  BTM21_01905 [ATD56571.1]
GH73
  BTM21_09970 [ATD58042.1]
  BTM21_07510 [ATD57589.1]
GH77
  BTM21_02200 [ATD56626.1]
GH84+CBM32
  BTM21_09485 [ATD57955.1]
GH84+CBM32+CBM32+CBM32
  BTM21_10175 [ATD58081.1]
GH85+CBM32
  BTM21_02865 [ATD56747.1]
GH88
  BTM21_01695 [ATD56535.1]
GH95+CBM51
  BTM21_05835 [ATD57286.1]
GH101
  BTM21_12220 [ATD58436.1]
  BTM21_08645 [ATD57802.1]
  BTM21_07315 [ATD57554.1]
GH110
  BTM21_02830 [ATD56740.1]
GH112
  BTM21_12935 [ATD58541.1]
GH123
  BTM21_07090 [ATD58699.1]
GH125
  BTM21_10510 [ATD58147.1]
GH126
  BTM21_07535 [ATD57594.1]
GH190
  BTM21_11935 [ATD58386.1]
GHnc
  BTM21_02270 [ATD56640.1]
  BTM21_10160 [ATD58078.1]
GT1
  BTM21_09935 (fragment) [ATD58037.1]
GT2
  BTM21_09910 [ATD58032.1]
  BTM21_09325 [ATD57926.1]
  BTM21_09355 [ATD57932.1]
  BTM21_09915 [ATD58033.1]
  BTM21_08245 [ATD57729.1]
  BTM21_09425 [ATD57944.1]
GT4
  BTM21_10060 [ATD58059.1]
  BTM21_00740 [ATD56370.1]
  BTM21_10075 [ATD58062.1]
  BTM21_10100 [ATD58067.1]
  BTM21_10055 [ATD58058.1]
  BTM21_10065 [ATD58060.1]
  BTM21_09375 [ATD57936.1]
  BTM21_09330 [ATD57927.1]
  BTM21_00760 [ATD56372.1]
  BTM21_04775 [ATD57093.1]
GT5
  BTM21_12775 [ATD58525.1]
  BTM21_12870 [ATD58533.1]
GT26
  BTM21_04760 [ATD57090.1]
GT28
  BTM21_00835 [ATD56386.1]
  BTM21_08215 [ATD57723.1]
GT32
  BTM21_09930 [ATD58036.1]
GT35
  BTM21_12865 [ATD58532.1]
  BTM21_12770 [ATD58524.1]
GT51
  BTM21_03990 [ATD56949.1]
GT84+GH189+GH94
  BTM21_10580 [ATD58159.1]
GT119
  BTM21_04830 [ATD57103.1]
  BTM21_01305 [ATD56466.1]
  BTM21_12420 [ATD58470.1]
GT121
  BTM21_09400 [ATD57940.1]
GT125
  BTM21_09925 [ATD58035.1]
GTnc
  BTM21_04770 [ATD57092.1]
PL12
  BTM21_01740 [ATD56543.1]
PL35
  BTM21_04090 [ATD56968.1]
CE4
  BTM21_08370 [ATD57750.1]
  BTM21_04450 [ATD57034.1]
  BTM21_03600 [ATD58662.1]
  BTM21_02805 [ATD56735.1]
  BTM21_00655 [ATD58641.1]
  BTM21_04785 [ATD57095.1]
CE9
  BTM21_01015 [ATD56414.1]
CBM32+CBM32+GH20+CBM32
  BTM21_01510 [ATD56500.1]
CBM32+CBM40+GH33
  BTM21_07215 [ATD57534.1]
CBM32+GH85
  BTM21_04245 [ATD56997.1]
CBM34+GH13
  BTM21_12765 [ATD58523.1]
CBM48+GH13
  BTM21_00620 [ATD56354.1]
CBM50
  BTM21_00785 [ATD56377.1]
CBM51+GH2+CBMnc+GH2
  BTM21_01645 [ATD56526.1]